# RNA processing > pre-mRNA splicing > U2-type-intron-specific major spliceosome > U1 small nuclear ribonucleoprotein particle (snRNP) > accessory protein activities > pre-mRNA-processing protein (PRP40C)

Organism: Calamus simplicifolius
Source: MapMan bin assignment (PLAZA 5.0)

Genes assigned to this bin (1):
- CALSI_Maker00029161

Identifier: 16.2.1.1.5.5
Parent bin: RNA processing > pre-mRNA splicing > U2-type-intron-specific major spliceosome > U1 small nuclear ribonucleoprotein particle (snRNP) > accessory protein activities
